One subsystem of EMBL GEMs Desulfosarcina cetonica JCM 12296, a genome-scale metabolic model of Desulfosarcina cetonica JCM 12296: 3 reactions and 6 genes.
The model file names no subsystems; reactions are grouped by the subsystem or pathway that their identifiers have in BiGG, VMH, KEGG or MetaCyc, so a group may be only a fragment of its pathway.

- Glycine + H+ + Lipoylprotein => CO2 + S Aminomethyldihydrolipoylprotein in the cytosol. Glycine-cleavage complex (EC 1.4.4.2), no gene assigned.
- NAD+ + Dihydrolipoyl carrier protein LarG => H+ + NADH + Lipoyl carrier protein LarG in the cytosol. Dihydrolipoamide dehydrogenase, encoded by (WP_054699191.1 and WP_054699733.1) or (WP_054699733.1 and WP_054700686.1).
- 2-Oxobutanoate + CoA + NAD+ => CO2 + NADH + Propanoyl-CoA in the cytosol. 2-Oxobutanoate dehydrogenase, cytosolic, encoded by (WP_054699191.1 and WP_054701789.1 and WP_054701792.1 and WP_054702758.1) or (WP_054700686.1 and WP_054701789.1 and WP_054701792.1 and WP_054702758.1).

Subsystem: Glycine, serine and threonine metabolism